MapMan bin: Multi-process regulation > UPR (Unfolded Protein Response) signalling > S1P/S2P-bZIP17/28 pathway > transcription factor protease (S2P)
Species: Calamus simplicifolius
Database: MapMan bin assignment (PLAZA 5.0)
Identifier: 27.11.2.2
Parent bin: Multi-process regulation > UPR (Unfolded Protein Response) signalling > S1P/S2P-bZIP17/28 pathway

Genes assigned to this bin (1):
- CALSI_Maker00000780
